Trehalose biosynthesis in Methylobacterium soli

Class: Glycan biosynthesis. Proteins placed by automatic annotation (unreviewed entries).

Member: trehalose-phosphatase (EC 3.1.3.12). Genes: otsB (F6X53_06370, A0A6L3T2Z0)
  alpha,alpha-trehalose 6-phosphate + H2O = alpha,alpha-trehalose + phosphate [RHEA:23420]
Other members. Genes: treZ (F6X53_13520, A0A6L3T5Q3)
